Organism: Georgenia soli. Proteins placed by automatic annotation (unreviewed entries).

Sub-pathway: L-valine from pyruvate
Step 1 of 4: acetolactate synthase (EC 2.2.1.6). Genes: ATJ97_3338 (A0A2A9EQK2), ATJ97_3337 (A0A2A9ERB7)
  2 pyruvate + H(+) = (2S)-2-acetolactate + CO2 [RHEA:25249]
Step 2 of 4: ketol-acid reductoisomerase (NADP(+)) (EC 1.1.1.86); ketol-acid reductoisomerase [NAD(P)(+)] (EC 1.1.1.383). Genes: ilvC (ATJ97_3339, A0A2A9ERA7)
  (2R)-2,3-dihydroxy-3-methylbutanoate + NADP(+) = (2S)-2-acetolactate + NADPH + H(+) [RHEA:22068]
  (2R,3R)-2,3-dihydroxy-3-methylpentanoate + NADP(+) = (S)-2-ethyl-2-hydroxy-3-oxobutanoate + NADPH + H(+) [RHEA:13493]
Step 3 of 4: dihydroxy-acid dehydratase (EC 4.2.1.9). Genes: ilvD (ATJ97_3333, A0A2A9EQB1)
  (2R)-2,3-dihydroxy-3-methylbutanoate = 3-methyl-2-oxobutanoate + H2O [RHEA:24809]
  (2R,3R)-2,3-dihydroxy-3-methylpentanoate = (S)-3-methyl-2-oxopentanoate + H2O [RHEA:27694]
Step 4 of 4: branched-chain-amino-acid transaminase (EC 2.6.1.42). Genes: ATJ97_3341 (A0A2A9EPC1)
  L-isoleucine + 2-oxoglutarate = (S)-3-methyl-2-oxopentanoate + L-glutamate [RHEA:24801]
  L-valine + 2-oxoglutarate = 3-methyl-2-oxobutanoate + L-glutamate [RHEA:24813]
  L-leucine + 2-oxoglutarate = 4-methyl-2-oxopentanoate + L-glutamate [RHEA:18321]

Pathway: L-valine biosynthesis (amino-acid biosynthesis) in Georgenia soli.
